Protein homeostasis > ubiquitin-proteasome system > N-degron pathways > Pro/N-degron pathway > GID ubiquitination complex > component GID5
Chara braunii, MapMan bin assignment (PLAZA 5.0)

Identifier: 19.2.1.3.1.5
Parent bin: Protein homeostasis > ubiquitin-proteasome system > N-degron pathways > Pro/N-degron pathway > GID ubiquitination complex

Genes assigned to this bin (1):
- CBR_g56096
